Organism: Aeromonas cavernicola. Proteins placed by automatic annotation (unreviewed entries).

Sub-pathway: glutathione from L-cysteine and L-glutamate
Step 1 of 2: glutamate--cysteine ligase (EC 6.3.2.2). Genes: gshA (CUC53_06425, A0A2H9U6D8)
  L-cysteine + L-glutamate + ATP = gamma-L-glutamyl-L-cysteine + ADP + phosphate + H(+) [RHEA:13285]
Step 2 of 2: glutathione synthase (EC 6.3.2.3). Genes: gshB (CUC53_06695, A0A2H9U626)
  gamma-L-glutamyl-L-cysteine + glycine + ATP = glutathione + ADP + phosphate + H(+) [RHEA:13557]

Pathway: glutathione biosynthesis (sulfur metabolism) in Aeromonas cavernicola.
